L-proline biosynthesis in Pheucticus melanocephalus

Class: Amino-acid biosynthesis. Proteins placed by automatic annotation (unreviewed entries).

Sub-pathway: L-glutamate 5-semialdehyde from L-glutamate
Step 2 of 2: glutamate-5-semialdehyde dehydrogenase (EC 1.2.1.41); glutamate 5-kinase (EC 2.7.2.11). Genes: Aldh18a1 (PHEMEL_R10408, A0A7K7CRV6)
  L-glutamate 5-semialdehyde + phosphate + NADP(+) = L-glutamyl 5-phosphate + NADPH + H(+) [RHEA:19541]
  L-glutamate + ATP = L-glutamyl 5-phosphate + ADP [RHEA:14877]

Sub-pathway: L-glutamate 5-semialdehyde from L-ornithine
Step 1 of 1: ornithine aminotransferase (EC 2.6.1.13). Genes: Oat (PHEMEL_R06915, A0A7K7D470)
  a 2-oxocarboxylate + L-ornithine = L-glutamate 5-semialdehyde + an L-alpha-amino acid [RHEA:13877]
  L-ornithine + 2-oxoglutarate = L-glutamate 5-semialdehyde + L-glutamate [RHEA:25160]

Sub-pathway: L-proline from L-glutamate 5-semialdehyde
Step 1 of 1: pyrroline-5-carboxylate reductase (EC 1.5.1.2). Genes: Pycr2 (PHEMEL_R12857, A0A7K7CQU0), Pycr3 (PHEMEL_R09752, A0A7K7DTP5)
  L-proline + NAD(+) = (S)-1-pyrroline-5-carboxylate + NADH + 2 H(+) [RHEA:14105]
  L-proline + NADP(+) = (S)-1-pyrroline-5-carboxylate + NADPH + 2 H(+) [RHEA:14109]
